Phosphatidylethanolamine biosynthesis in Jeotgalibacillus soli

Class: Phospholipid metabolism. Proteins placed by automatic annotation (unreviewed entries).

Other members. Genes: KP78_34460 (A0A0C2V676)
